# Streptomycin biosynthesis - Bradyrhizobium xenonodulans
KEGG pathway bxn00521
Organism: Bradyrhizobium xenonodulans (Prokaryotes > Bacteria > Alphaproteobacteria > Bradyrhizobium)
Genes are placed on KEGG's reference pathway by orthology. The organism may not use every step.
Only part of this genome's gene assignments is listed here.
Class: Metabolism > Biosynthesis of other secondary metabolites

dTDP-L-Rha biosynthesis, Glc-1P => dTDP-L-Rha (module M00793, partly present)
Step 1: D-Glucose 1-phosphate => dTDP-glucose. dTTP + D-Glucose 1-phosphate <=> Diphosphate + dTDP-glucose (R02328, EC 2.7.7.24). Catalysed by glucose-1-phosphate thymidylyltransferase: rfbA (I3J27_07605).
Step 2: dTDP-glucose => dTDP-4-oxo-6-deoxy-D-glucose. dTDP-glucose <=> dTDP-4-oxo-6-deoxy-D-glucose + H2O (R06513, EC 4.2.1.46). Catalysed by dTDP-glucose 4,6-dehydratase: rfbB (I3J27_07600).
Step 3: dTDP-4-oxo-6-deoxy-D-glucose <=> dTDP-4-dehydro-beta-L-rhamnose (R06514, EC 5.1.3.13). Catalysed by dTDP-4-dehydrorhamnose 3,5-epimerase: rfbC (I3J27_09140).
Step 4: dTDP-4-dehydro-beta-L-rhamnose => dTDP-L-rhamnose. Reaction R02777.

Further reactions
- D-Glucose 1-phosphate <=> D-Glucose 6-phosphate (R08639, EC 5.4.2.2). Catalysed by phosphoglucomutase: pgm (I3J27_08060).
- D-Glucose => D-Glucose 6-phosphate. ATP + D-Glucose <=> ADP + D-Glucose 6-phosphate (R00299, EC 2.7.1.2). Catalysed by glucokinase: glk (I3J27_19355).
